AGORA2 Mobilicoccus massiliensis DSM 29065: Lysine metabolism
Organism: Mobilicoccus massiliensis DSM 29065
10 reactions and 9 genes.
Reactions are grouped by the subsystem they have in other AGORA2 strains.

- L-Aspartate 4-semialdehyde + Pyruvate -> 2,3-Dihydrodipicolinate + 2 H2O + H+ in the cytoplasm. dihydrodipicolinate synthase (EC 4.3.3.7), encoded by BN1197_RS16275.
- 2,3-Dihydrodipicolinate + H+ + NADPH -> NADP+ + 2,3,4,5-Tetrahydrodipicolinate in the cytoplasm. dihydrodipicolinate reductase (NADPH) (EC 1.3.1.26), encoded by BN1197_RS16360.
- NAD+ + 2,3,4,5-Tetrahydrodipicolinate <-> 2,3-Dihydrodipicolinate + H+ + NADH in the cytoplasm. 2,3,4,5-Tetrahydrodipicolinate:NAD+ oxidoreductase, encoded by BN1197_RS16360.
- H2O + Succinyl-CoA + 2,3,4,5-Tetrahydrodipicolinate -> CoA + N-Succinyl-2-L-amino-6-oxoheptanedioate in the cytoplasm. tetrahydrodipicolinate succinylase (EC 2.3.1.117), encoded by BN1197_RS00465.
- 2-Oxoglutarate + N-Succinyl-LL-2,6-diaminoheptanedioate <-> L-glutamate + N-Succinyl-2-L-amino-6-oxoheptanedioate in the cytoplasm. succinyldiaminopimelate transaminase (EC 2.6.1.17), encoded by BN1197_RS00455.
- L-2-Amino-6-oxopimelate -> H2O + H+ + 2,3,4,5-Tetrahydrodipicolinate in the cytoplasm. L-2-Amino-6-oxopimelate conversion to 2,3,4,5-Tetrahydrodipicolinate (spontaneous), no gene assigned.
- H2O + NAD+ + L-saccharopinate(1-) <-> 2-Oxoglutarate + H+ + L-lysine + NADH in the cytoplasm. N6-(L-1,3-Dicarboxypropyl)-L-lysine:NAD+ oxidoreductase (EC 1.5.1.7), encoded by BN1197_RS10300.
- H2O + N-Succinyl-LL-2,6-diaminoheptanedioate -> LL-2,6-Diaminoheptanedioate + Succinate in the cytoplasm. succinyl-diaminopimelate desuccinylase (EC 3.5.1.18), encoded by BN1197_RS00470 or BN1197_RS13595.
- LL-2,6-Diaminoheptanedioate <-> meso-2,6-Diaminoheptanedioate in the cytoplasm. diaminopimelate epimerase (EC 5.1.1.7), encoded by BN1197_RS16170.
- meso-2,6-Diaminoheptanedioate + H+ -> CO2 + L-lysine in the cytoplasm. diaminopimelate decarboxylase (EC 4.1.1.20), encoded by BN1197_RS01510.

Genes: BN1197_RS01510, BN1197_RS16170, BN1197_RS16360, BN1197_RS16275, BN1197_RS10300, BN1197_RS00470, BN1197_RS13595, BN1197_RS00455, BN1197_RS00465